EMBL GEMs Oligotropha carboxidovorans OM5: Exchange and demand reactions
Organism: Oligotropha carboxidovorans OM5
147 reactions.

Boundary reactions, extracellular space, both ways: H2O; 2-Dehydro-D-gluconate; H+; 3,4-Dihydroxybenzoate; L-Leucine; 3-Methylbutanoic acid; L-alanine-D-glutamate-meso-2,6-diaminoheptanedioate; 4-Aminobenzoate; 4-Hydroxybenzoate; Chloride; L-alanine-D-glutamate-meso-2,6-diaminoheptanedioate-D-alanine; 5-Methylthio-D-ribose; L-Arabinose; Acetoacetate; Acetaldehyde; Acetate; Choline; Phosphate; Inosine; Ammonium; L-Asparagine; L-Cysteine; D-Alanine; Glycine; L-Arginine; Fe3+; L-Aspartate; Arsenite; Arsenate; Potassium; L-Proline; Methanol; Butanesulfonate; Butyrate (n-C4:0); Benzoate; Calcium; Citrate; Magnesium; Mn2+; Co2+; Zinc; Succinate; Formate; Oxalate; CO2; Cu2+; Cu+; O2; Decanoate (n-C10:0); Dodecanoate (n-C12:0); D-Lactate; Deoxyribose; D-Galacturonate; Hexadecanoate (n-C16:0); Hexadecenoate (n-C16:1); Octadecanoate (n-C18:0); Octadecenoate (n-C18:1); Tetradecanoate (n-C14:0); Ethanolamine; Ethanesulfonate; Ethanol; H2; Formaldehyde; Fe2+; Enterochelin; Fe-enterobactin; Formamide; D-Fructose; Reduced glutathione; D-Glucuronate; Glycine betaine; Glycolate; Glycerol; 4-Amino-4-deoxy-L-arabinose modified core oligosaccharide lipid A (G. metallireducens, variant 1); Guanine; Hydrogen sulfide; Hexanesulfonate; L-Histidine; 4-Hydroxyphenylacetate; 3-(3-hydroxy-phenyl)propionate; Hypoxanthine; Taurine; Isobutyrate; L-Isoleucine; Isethionic acid; KDO(2)-lipid IV(A); L-Cysteate; KDO(2)-lipid (A); L-Lactate; D-Malate; Maltoheptaose; D-Mannose; Two linked disacharide pentapeptide murein units (uncrosslinked, middle of chain); Two disacharide linked murein units, pentapeptide crosslinked tetrapeptide (A2pm->D-ala) (middle of chain); Three disacharide linked murein units (pentapeptide crosslinked tetrapeptide (A2pm->D-ala) tetrapeptide corsslinked tetrapeptide (A2pm->D-ala)) (middle of chain); Two disacharide linked murein units, tetrapeptide corsslinked tetrapeptide (A2pm->D-ala) (middle of chain); Three disacharide linked murein units (tetrapeptide crosslinked tetrapeptide (A2pm->D-ala) & tetrapeptide corsslinked tetrapeptide (A2pm->D-ala)) (middle of chain); Two linked disacharide pentapeptide and tetrapeptide murein units (uncrosslinked, middle of chain); Two linked disacharide tetrapeptide murein units (uncrosslinked, middle of chain); Two linked disacharide tetrapeptide and tripeptide murein units (uncrosslinked, middle of chain); Two linked disacharide pentapeptide and tripeptide murein units (uncrosslinked, middle of chain); L-Methionine; Molybdate; Methanesulfonate; NMN; Nitrite; UMP; N Ribosylnicotinamide C11H15N2O5; Nitrate; Nitric oxide; Undecaprenyl diphosphate galactose-rhamnose-mannose-abequose-acetyl; Octanoate (n-C8:0); Phthiocerol dimycocerosate A (Mtb); Propionate (n-C3:0); L-Prolinylglycine; Putrescine; Pyridoxine; Pyruvate; Sulfate; Urate; L-Valine; Spermidine; Salmochelin-S4-Fe-III; Salmochelin-S4; D-Sorbitol; Shikimate; Sulfite; Sulfur; Sulfoacetate; D-tartrate; L-tartrate; Trimethylamine; Trimethylamine N-oxide; Toluene; Thiosulfate; Tetradecenoate (n-C14:1); Xylan (12 backbone units, 3 glcur side chain); Xylan (4 backbone units, 1 glcur side chain); Xylan (8 backbone units, 2 glcur side chain).
Boundary reactions, cytosol, leaves the system: 2-Octaprenyl-6-hydroxyphenol; P-Cresol; 4-Hydroxy-benzyl alcohol; 5'-deoxyribose; Bis-molybdopterin guanine dinucleotide; Heme O; Lipoate (protein bound); Siroheme.